# Photosynthesis > photophosphorylation > chlororespiration > NADH dehydrogenase-like (NDH) complex > lumen subcomplex L > component PnsL4

Organism: Amborella trichopoda
Source: MapMan bin assignment (PLAZA 5.0)

Genes assigned to this bin (1):
- ATR0564G254

Identifier: 1.1.8.1.4.4
Parent bin: Photosynthesis > photophosphorylation > chlororespiration > NADH dehydrogenase-like (NDH) complex > lumen subcomplex L
